A KEGG organism pathway
Organism: Cercocebus atys (sooty mangabey) (Eukaryotes > Animals > Mammals > Primates)
Derived from the reference map by orthology, which does not show that the pathway is active here.

[Interactions and regulation (reference wiring, genes placed by orthology)]
PEX1 is linked to PEX6 (relation type not given).
PEX6 is linked to PEX26 (relation type not given).
PEX7 is linked to PEX5/PEX5L (relation type not given).
PEX5/PEX5L is linked to PEX14 (relation type not given).
PEX13 is linked to PEX14 (relation type not given).

[Genes]
105572702: LOW QUALITY PROTEIN: isocitrate dehydrogenase [NADP] cytoplasmic-like [K00031; EC 1.1.1.42]
IDH1 (105580120): isocitrate dehydrogenase [NADP] cytoplasmic isoform X1 [K00031; EC 1.1.1.42]
IDH2 (105592390): isocitrate dehydrogenase [NADP], mitochondrial [K00031; EC 1.1.1.42]
XDH (105578407): xanthine dehydrogenase/oxidase [K00106; EC 1.17.1.4, 1.17.3.2]
ACOX1 (105577707): peroxisomal acyl-coenzyme A oxidase 1 isoform X1 [K00232; EC 1.3.3.6]
ACOX3 (105585448): peroxisomal acyl-coenzyme A oxidase 3 isoform X1 [K00232; EC 1.3.3.6]
DDO (105581364): D-aspartate oxidase isoform X1 [K00272; EC 1.4.3.1]
DAO (105573229): D-amino-acid oxidase isoform X1 [K00273; EC 1.4.3.3]
PIPOX (105591541): peroxisomal sarcosine oxidase isoform X1 [K00306; EC 1.5.3.1, 1.5.3.7]
PAOX (105598981): peroxisomal N(1)-acetyl-spermine/spermidine oxidase isoform X1 [K00308; EC 1.5.3.13]
PHYH (105583866): phytanoyl-CoA dioxygenase, peroxisomal isoform X1 [K00477; EC 1.14.11.18]
CRAT (105576203): carnitine O-acetyltransferase isoform X1 [K00624; EC 2.3.1.7]
GNPAT (105574850): dihydroxyacetone phosphate acyltransferase isoform X1 [K00649; EC 2.3.1.42]
BAAT (105593023): bile acid-CoA:amino acid N-acyltransferase [K00659; EC 2.3.1.65, 3.1.2.27, 3.1.2.2]
AGPS (105579864): alkyldihydroxyacetonephosphate synthase, peroxisomal isoform X1 [K00803; EC 2.5.1.26]
AGXT (105577403): serine--pyruvate aminotransferase [K00830; EC 2.6.1.44, 2.6.1.45, 2.6.1.51]
MVK (105573217): mevalonate kinase isoform X1 [K00869; EC 2.7.1.36]
MLYCD (105597379): malonyl-CoA decarboxylase, mitochondrial [K01578; EC 4.1.1.9]
HMGCLL1 (105590044): 3-hydroxymethyl-3-methylglutaryl-CoA lyase, cytoplasmic isoform X1 [K01640; EC 4.1.3.4]
HMGCL (105594991): hydroxymethylglutaryl-CoA lyase, mitochondrial isoform X1 [K01640; EC 4.1.3.4]
AMACR (105585024): alpha-methylacyl-CoA racemase isoform X1 [K01796; EC 5.1.99.4]
ACSL5 (105577903): LOW QUALITY PROTEIN: long-chain-fatty-acid--CoA ligase 5 [K01897; EC 6.2.1.3]
ACSL3 (105586995): long-chain-fatty-acid--CoA ligase 3 isoform X1 [K01897; EC 6.2.1.3]
ACSL1 (105597733): long-chain-fatty-acid--CoA ligase 1 isoform X1 [K01897; EC 6.2.1.3]
ACSL4 (105598455): long-chain-fatty-acid--CoA ligase 4 isoform X1 [K01897; EC 6.2.1.3]
ACSL6 (105599727): long-chain-fatty-acid--CoA ligase 6 isoform X1 [K01897; EC 6.2.1.3]
NUDT12 (105576662): peroxisomal NADH pyrophosphatase NUDT12 isoform X1 [K03426; EC 3.6.1.22]
NUDT13 (105597322): nucleoside diphosphate-linked moiety X motif 13 isoform X1 [K03426; EC 3.6.1.22]
CAT (105586792): catalase [K03781; EC 1.11.1.6]
SOD2 (105581330): superoxide dismutase [Mn], mitochondrial [K04564; EC 1.15.1.1]
SOD1 (105575354): superoxide dismutase [Cu-Zn] [K04565; EC 1.15.1.1]
ABCD1 (105598745): ATP-binding cassette sub-family D member 1 [K05675; EC 7.6.2.4]
ABCD2 (105571719): ATP-binding cassette sub-family D member 2 [K05676; EC 7.6.2.4]
ABCD3 (105589438): ATP-binding cassette sub-family D member 3 isoform X1 [K05677; EC 7.6.2.4]
ABCD4 (105590845): ATP-binding cassette sub-family D member 4 isoform X1 [K05678; EC 7.6.2.8]
CROT (105595519): peroxisomal carnitine O-octanoyltransferase isoform X1 [K05940; EC 2.3.1.137]
PEX2 (105572949): peroxisome biogenesis factor 2 [K06664; EC 2.3.2.27, 2.3.2.36]
ACAA1 (105573907): 3-ketoacyl-CoA thiolase, peroxisomal [K07513; EC 2.3.1.16]
EHHADH (105573959): peroxisomal bifunctional enzyme [K07514; EC 4.2.1.17, 1.1.1.35, 5.3.3.8]
PECR (105587095): peroxisomal trans-2-enoyl-CoA reductase [K07753; EC 1.3.1.38]
EPHX2 (105579174): bifunctional epoxide hydrolase 2 [K08726; EC 3.3.2.10, 3.1.3.76]
SLC27A2 (105588217): very long-chain acyl-CoA synthetase isoform X1 [K08746; EC 6.2.1.-, 6.2.1.3]
SCP2 (105596076): non-specific lipid-transfer protein [K08764; EC 2.3.1.176]
ACOX2 (105585630): peroxisomal acyl-coenzyme A oxidase 2 isoform X1 [K10214; EC 1.17.99.3]
PRDX5 (105577487): peroxiredoxin-5, mitochondrial isoform X1 [K11187; EC 1.11.1.24]
HAO1 (105582094): hydroxyacid oxidase 1 [K11517; EC 1.1.3.15]
HAO2 (105599595): hydroxyacid oxidase 2 isoform X1 [K11517; EC 1.1.3.15]
ACOT8 (105588492): acyl-coenzyme A thioesterase 8 isoform X1 [K11992; EC 3.1.2.27]
HACL1 (105578325): 2-hydroxyacyl-CoA lyase 1 isoform X1 [K12261; EC 4.1.2.63]
HSD17B4 (105590649): peroxisomal multifunctional enzyme type 2 [K12405; EC 1.1.1.-, 4.2.1.107, 4.2.1.119]
ECH1 (105594433): delta(3,5)-Delta(2,4)-dienoyl-CoA isomerase, mitochondrial isoform X1 [K12663; EC 5.3.3.21]
DECR2 (105574485): peroxisomal 2,4-dienoyl-CoA reductase [K13237; EC 1.3.1.124]
ECI2 (105596450): enoyl-CoA delta isomerase 2, mitochondrial isoform X1 [K13239; EC 5.3.3.8]
NOS2 (105591502): nitric oxide synthase, inducible isoform X1 [K13241; EC 1.14.13.39]
PMVK (105593502): phosphomevalonate kinase isoform X1 [K13273; EC 2.7.4.2]
PRDX1 (105594588): peroxiredoxin-1 [K13279; EC 1.11.1.24]
105600321: peroxiredoxin-1-like [K13279; EC 1.11.1.24]
GSTK1 (105584644): glutathione S-transferase kappa 1 isoform X1 [K13299; EC 2.5.1.18]
PEX16 (105592841): peroxin-16 [K13335]
PEX3 (105600344): peroxin-3 [K13336]
PEX19 (105589282): peroxin-19 [K13337]
PEX1 (105573065): peroxin-1 [K13338; EC 3.6.4.-]
PEX6 (105591553): peroxin-6 [K13339; EC 3.6.4.-]
PEX26 (105591251): peroxin-26 [K13340]
PEX7 (105600402): peroxin-7 [K13341]
PEX5 (105583063): peroxin-5 [K13342]
PEX5L (105597725): peroxin-5 [K13342]
PEX14 (105580880): peroxin-14 [K13343]
PEX13 (105576430): peroxin-13 [K13344]
PEX12 (105589344): peroxisome assembly protein 12 [K13345]
PEX10 (105594448): peroxisome biogenesis factor 10 isoform X1 [K13346; EC 2.3.2.27]
PXMP2 (105600721): peroxisomal membrane protein 2 [K13347]
MPV17 (105578463): protein Mpv17 [K13348]
MPV17L2 (105601692): protein Mpv17 [K13348]
MPV17L (105572233): Mpv17-like protein [K13349]
105572963: Mpv17-like protein [K13349]
PXMP4 (105582283): peroxisomal membrane protein 4 [K13350]
PEX11A (105592398): peroxin-11A [K13351]
PEX11B (105592862): peroxin-11B [K13352]
PEX11G (105589148): peroxin-11C [K13353]
SLC25A17 (105572595): solute carrier family 25 (peroxisomal adenine nucleotide transporter), member 17 [K13354]
NUDT19 (105578115): LOW QUALITY PROTEIN: nucleoside diphosphate-linked moiety X motif 19, mitochondrial [K13355; EC 3.6.1.77]
FAR1 (105595714): fatty acyl-CoA reductase 1 isoform X1 [K13356; EC 1.2.1.84]
FAR2 (105601612): fatty acyl-CoA reductase 2 [K13356; EC 1.2.1.84]
NUDT7 (105600464): peroxisomal coenzyme A diphosphatase NUDT7 isoform X1 [K17879; EC 3.6.1.77]

Name of this pathway: Peroxisome - Cercocebus atys (sooty mangabey)
KEGG pathway caty04146
Class: Cellular Processes > Transport and catabolism
